AGORA2 Lachnospiraceae nov ERR2221111: Vitamin B2 metabolism
Organism: Lachnospiraceae nov ERR2221111
11 reactions and 13 genes.
Reactions are grouped by the subsystem they have in other AGORA2 strains.

reaction | equation | compartment | EC | gene rule | PMID
DB4PS: 3,4-Dihydroxy-2-butanone-4-phosphate synthase | D-ribulose 5-phosphate(2-) → 3,4-dihydroxy-2-butanone 4-phosphate + Formate + H+ | cytoplasm | 4.1.99.12 | ERR2221111.contigs.RAST.CDS.5609 and ERR2221111.contigs.RAST.CDS.5609 | -
RBFSa: riboflavin synthase | 4-(1-D-Ribitylamino)-5-aminouracil + 3,4-dihydroxy-2-butanone 4-phosphate → 6,7-Dimethyl-8-(1-D-ribityl)lumazine + 2 H2O + phosphate | cytoplasm | 2.5.1.9 | ERR2221111.contigs.RAST.CDS.5610 | -
RBFSb: riboflavin synthase | 2 6,7-Dimethyl-8-(1-D-ribityl)lumazine → 4-(1-D-Ribitylamino)-5-aminouracil + Riboflavin | cytoplasm | 2.5.1.9 | ERR2221111.contigs.RAST.CDS.5608 | -
RBFK: Riboflavin Kinase | ATP + Riboflavin → ADP + FMN + H+ | cytoplasm | 2.7.1.26 | ERR2221111.contigs.RAST.CDS.1410 and ERR2221111.contigs.RAST.CDS.1410 | -
FMNAT: FMN Adenylyltransferase | ATP + FMN + H+ → FAD + Diphosphate | cytoplasm | 2.7.7.2 | ERR2221111.contigs.RAST.CDS.1410 and ERR2221111.contigs.RAST.CDS.1410 | -
FERO: Ferroxidase | 4 Fe2+ + 4 H+ + O2 → 4 Fe3+ + 2 H2O | cytoplasm | 1.16.3.1 | ERR2221111.contigs.RAST.CDS.5876 | -
GTPCII: GTP cyclohydrolase II | GTP + 3 H2O → 2,5-Diamino-6-hydroxy-4-(5-phosphoribosylamino)-pyrimidine + Formate + 2 H+ + Diphosphate | cytoplasm | 3.5.4.25 | ERR2221111.contigs.RAST.CDS.5609 | -
DHPPDA: diaminohydroxyphosphoribosylaminopyrimidine deaminase | 2,5-Diamino-6-hydroxy-4-(5-phosphoribosylamino)-pyrimidine + H2O + H+ → 5-Amino-6-(5-phosphoribosylamino)uracil + Ammonium | cytoplasm | 3.5.4.26 | ERR2221111.contigs.RAST.CDS.5607 and ERR2221111.contigs.RAST.CDS.5607 | -
APRAUR: 5-amino-6-(5-phosphoribosylamino)uracil reductase | 5-Amino-6-(5-phosphoribosylamino)uracil + H+ + NADPH → 5-Amino-6-(5-phosphoribitylamino)uracil + NADP+ | cytoplasm | 1.1.1.193 | ERR2221111.contigs.RAST.CDS.5607 | -
GTPDPK: GTP diphosphokinase | ATP + GTP → AMP + Guanosine 3-diphosphate 5-triphosphate + H+ | cytoplasm | 2.7.6.5 | ERR2221111.contigs.RAST.CDS.1279 or ERR2221111.contigs.RAST.CDS.3000 or ERR2221111.contigs.RAST.CDS.4436 or ERR2221111.contigs.RAST.CDS.3879 or ERR2221111.contigs.RAST.CDS.2125 or ERR2221111.contigs.RAST.CDS.2963 | -
NTD5_a: 5-Nucleotidase (dTMP) | H2O + NMN → phosphate + N-Ribosylnicotinamide | cytoplasm | 3.1.3.35, 3.1.3.5, 3.1.3.89 | ERR2221111.contigs.RAST.CDS.5499 | -